Organism: Panicum hallii
Source: MapMan bin assignment (PLAZA 5.0)

Component Tic20-I/IV (2):
Pahal.1G306200, Pahal.2G415300

MapMan bin: Protein translocation > chloroplast > inner envelope TIC translocation system > TIC-20 complex
Identifier: 23.1.3.1
Parent bin: Protein translocation > chloroplast > inner envelope TIC translocation system
Child terms with annotated genes: Protein translocation > chloroplast > inner envelope TIC translocation system > TIC-20 complex > component Tic20-I/IV (2)
